Menaquinone biosynthesis in Horornis vulcanius

Class: Quinol/quinone metabolism. Proteins placed by automatic annotation (unreviewed entries).

Member: 4-hydroxybenzoate polyprenyltransferase (EC 2.5.1.39). Genes: Ubiad1 (HORVUL_R01272, A0A7L3M623)
  menadiol + (2E,6E,10E)-geranylgeranyl diphosphate = menaquinol-4 + diphosphate [RHEA:74083]
  all-trans-decaprenyl diphosphate + 4-hydroxybenzoate = 4-hydroxy-3-(all-trans-decaprenyl)benzoate + diphosphate [RHEA:44564]
